A KEGG organism pathway
Organism: Prionailurus bengalensis (leopard cat) (Eukaryotes > Animals > Mammals > Carnivora)
The steps and any description are KEGG's general ones. This genome's genes are matched to them by orthology.

[Reaction sequence 1]
1) trans,trans-Farnesyl diphosphate => Presqualene diphosphate. 2 trans,trans-Farnesyl diphosphate <=> Diphosphate + Presqualene diphosphate (R00702, EC 2.5.1.21). Catalysed by farnesyl-diphosphate farnesyltransferase: FDFT1 (122474400).
2) Presqualene diphosphate => Squalene. Presqualene diphosphate + NADPH + H+ <=> Diphosphate + Squalene + NADP+ (R02872, EC 2.5.1.21). Catalysed by farnesyl-diphosphate farnesyltransferase: FDFT1.
3) Squalene => (S)-2,3-Epoxysqualene. Squalene + Oxygen + [Reduced NADPH---hemoprotein reductase] <=> (S)-2,3-Epoxysqualene + [Oxidized NADPH---hemoprotein reductase] + H2O (R02874, EC 1.14.14.17). Catalysed by squalene monooxygenase: SQLE (122495802).
4) (S)-2,3-Epoxysqualene <=> Lanosterol (R03199, EC 5.4.99.7). Catalysed by lanosterol synthase: LSS (122491068).
5) Lanosterol => 4,4-Dimethyl-5alpha-cholesta-8,14,24-trien-3beta-ol. Lanosterol + 3 [Reduced NADPH---hemoprotein reductase] + 3 Oxygen <=> 4,4-Dimethyl-5alpha-cholesta-8,14,24-trien-3beta-ol + Formate + 3 [Oxidized NADPH---hemoprotein reductase] + 4 H2O (R05640, EC 1.14.14.154). Catalysed by sterol 14alpha-demethylase: 122487867.
6) 4,4-Dimethyl-5alpha-cholesta-8,14,24-trien-3beta-ol => 14-Demethyllanosterol. 14-Demethyllanosterol + NADP+ <=> 4,4-Dimethyl-5alpha-cholesta-8,14,24-trien-3beta-ol + NADPH + H+ (R05639, EC 1.3.1.70). Catalysed by Delta14-sterol reductase: TM7SF2 (122483997); Delta14-sterol reductase (lamin-B receptor): LBR (122476159).
7) 14-Demethyllanosterol => 4alpha-Methylzymosterol-4-carboxylate. 14-Demethyllanosterol + 6 Ferrocytochrome b5 + 3 Oxygen + 6 H+ <=> 4alpha-Methylzymosterol-4-carboxylate + 6 Ferricytochrome b5 + 4 H2O (R07509, EC 1.14.18.9). Catalysed by methylsterol monooxygenase: MSMO1 (122474826).
8) 4alpha-Methylzymosterol-4-carboxylate => 3-Keto-4-methylzymosterol. 4alpha-Methylzymosterol-4-carboxylate + NADP+ <=> 3-Keto-4-methylzymosterol + NADPH + H+ + CO2 (R07494, EC 1.1.1.170). Catalysed by sterol-4alpha-carboxylate 3-dehydrogenase (decarboxylating): NSDHL (122477763).
9) 3-Keto-4-methylzymosterol => 4alpha-Methylzymosterol. 3-Keto-4-methylzymosterol + NADPH + H+ <=> 4alpha-Methylzymosterol + NADP+ (R07495, EC 1.1.1.270). Catalysed by 17beta-estradiol 17-dehydrogenase / 3beta-hydroxysteroid 3-dehydrogenase: HSD17B7 (122475607).
10) 4alpha-Methylzymosterol => 4alpha-Carboxy-5alpha-cholesta-8,24-dien-3beta-ol. 4alpha-Methylzymosterol + 6 Ferrocytochrome b5 + 3 Oxygen + 6 H+ <=> 4alpha-Carboxy-5alpha-cholesta-8,24-dien-3beta-ol + 6 Ferricytochrome b5 + 4 H2O (R12403, EC 1.14.18.9). Catalysed by methylsterol monooxygenase: MSMO1.
11) 4alpha-Carboxy-5alpha-cholesta-8,24-dien-3beta-ol => Zymosterone. 4alpha-Carboxy-5alpha-cholesta-8,24-dien-3beta-ol + NADP+ <=> Zymosterone + NADPH + H+ + CO2 (R12404, EC 1.1.1.170). Catalysed by sterol-4alpha-carboxylate 3-dehydrogenase (decarboxylating): NSDHL.
12) Zymosterone => Zymosterol. Zymosterone + NADPH + H+ <=> Zymosterol + NADP+ (R12405, EC 1.1.1.270). Catalysed by 17beta-estradiol 17-dehydrogenase / 3beta-hydroxysteroid 3-dehydrogenase: HSD17B7.
13) Zymosterol <=> 5alpha-Cholest-8-en-3beta-ol. Zymosterol + NADPH + H+ <=> 5alpha-Cholest-8-en-3beta-ol + NADP+ (R07498, EC 1.3.1.72). Catalysed by Delta24-sterol reductase: DHCR24 (122480549).
14) 5alpha-Cholest-8-en-3beta-ol => Lathosterol. Lathosterol <=> 5alpha-Cholest-8-en-3beta-ol (R03353, EC 5.3.3.5). Catalysed by cholestenol Delta-isomerase: EBP (122477962).
15) Lathosterol => 7-Dehydrocholesterol. Lathosterol + 2 Ferrocytochrome b5 + Oxygen + 2 H+ <=> 7-Dehydrocholesterol + 2 Ferricytochrome b5 + 2 H2O (R07215, EC 1.14.19.20). Catalysed by Delta7-sterol 5-desaturase: SC5D (122483081).
16) 7-Dehydrocholesterol => Cholesterol. Cholesterol + NAD+ <=> 7-Dehydrocholesterol + NADH + H+ (R01451, EC 1.3.1.21). Catalysed by 7-dehydrocholesterol reductase: DHCR7 (122484108). Alternatively: Cholesterol + NADP+ <=> 7-Dehydrocholesterol + NADPH + H+ (R01456, EC 1.3.1.21). Catalysed by 7-dehydrocholesterol reductase: DHCR7.

[Reaction sequence 2]
1) 7-Dehydrocholesterol => Vitamin D3. 7-Dehydrocholesterol + hn <=> Vitamin D3 (R03311). Non-enzymatic.
2) Vitamin D3 => Calcidiol. Calcidiol + [Oxidized NADPH---hemoprotein reductase] + H2O <=> Vitamin D3 + [Reduced NADPH---hemoprotein reductase] + Oxygen (R03611, EC 1.14.14.24). Catalysed by vitamin D 25-hydroxylase: 122483590.
3) Calcidiol => Calcitriol. Calcidiol + 2 Reduced adrenal ferredoxin + 2 H+ + Oxygen <=> Calcitriol + Oxidized adrenal ferredoxin + H2O (R03610, EC 1.14.15.18). Catalysed by calcidiol 1-monooxygenase (25-hydroxyvitamin D3 1alpha-hydroxylase): 122473840.

[Further reactions]
- Obtusifoliol => 4alpha-Methyl-5alpha-ergosta-8,14,24(28)-trien-3beta-ol. Obtusifoliol + 3 [Reduced NADPH---hemoprotein reductase] + 3 Oxygen <=> 4alpha-Methyl-5alpha-ergosta-8,14,24(28)-trien-3beta-ol + Formate + 3 [Oxidized NADPH---hemoprotein reductase] + 4 H2O (R05731, EC 1.14.14.154). Catalysed by sterol 14alpha-demethylase: 122487867.
- 4alpha-Methyl-5alpha-ergosta-8,14,24(28)-trien-3beta-ol => 4alpha-Methylfecosterol. 4alpha-Methyl-5alpha-ergosta-8,14,24(28)-trien-3beta-ol + NADPH + H+ <=> 4alpha-Methylfecosterol + NADP+ (R07483, EC 1.3.1.70). Catalysed by Delta14-sterol reductase: TM7SF2.
- 4alpha-Methylfecosterol <=> 24-Methylenelophenol (R07484, EC 5.3.3.5). Catalysed by cholestenol Delta-isomerase: EBP.
- Delta7-Avenasterol => 5-Dehydroavenasterol. Delta7-Avenasterol + 2 Ferrocytochrome b5 + Oxygen + 2 H+ <=> 5-Dehydroavenasterol + 2 Ferricytochrome b5 + 2 H2O (R07486, EC 1.14.19.20). Catalysed by Delta7-sterol 5-desaturase: SC5D.
- 5-Dehydroavenasterol <=> Isofucosterol (R07487, EC 1.3.1.21). Catalysed by 7-dehydrocholesterol reductase: DHCR7.
- Isofucosterol => beta-Sitosterol. Isofucosterol + NADPH + H+ <=> beta-Sitosterol + NADP+ (R07488, EC 1.3.1.-). Catalysed by Delta24-sterol reductase: DHCR24.
- Episterol => 5-Dehydroepisterol. Episterol + 2 Ferrocytochrome b5 + Oxygen + 2 H+ <=> 5-Dehydroepisterol + 2 Ferricytochrome b5 + 2 H2O (R07491, EC 1.14.19.20). Catalysed by Delta7-sterol 5-desaturase: SC5D.
- 5-Dehydroepisterol <=> 24-Methylenecholesterol (R07492, EC 1.3.1.21). Catalysed by 7-dehydrocholesterol reductase: DHCR7.
- 24-Methylenecholesterol => Campesterol. 24-Methylenecholesterol + NADPH + H+ <=> Campesterol + NADP+ (R07493, EC 1.3.1.-). Catalysed by Delta24-sterol reductase: DHCR24.
- Episterol => 5,7,24(28)-Ergostatrienol. Episterol + 2 Ferrocytochrome b5 + Oxygen + 2 H+ <=> 5,7,24(28)-Ergostatrienol + 2 Ferricytochrome b5 + 2 H2O (R07505). Catalysed by Delta7-sterol 5-desaturase: SC5D.
- 24-Methylenecholesterol => 24-epi-Campesterol. 24-Methylenecholesterol + NADPH + H+ <=> 24-epi-Campesterol + NADP+ (R11096, EC 1.3.1.-). Catalysed by Delta24-sterol reductase: DHCR24.
- Lanosterol <=> 24,25-Dihydrolanosterol. Lanosterol + NADPH + H+ <=> 24,25-Dihydrolanosterol + NADP+ (R03689, EC 1.3.1.72). Catalysed by Delta24-sterol reductase: DHCR24.
- Lanosterol => 4,4-Dimethyl-5alpha-cholesta-8,14,24-trien-3beta-ol. Lanosterol + 6 Reduced ferredoxin + 6 H+ + 3 Oxygen <=> 4,4-Dimethyl-5alpha-cholesta-8,14,24-trien-3beta-ol + Formate + 6 Oxidized ferredoxin + 4 H2O (R12323, EC 1.14.15.36). Catalysed by sterol 14alpha-demethylase: 122487867.
- 14-Demethyllanosterol <=> 4,4-Dimethyl-5alpha-cholesta-8-en-3beta-ol. 14-Demethyllanosterol + NADPH + H+ <=> 4,4-Dimethyl-5alpha-cholesta-8-en-3beta-ol + NADP+ (R07499, EC 1.3.1.72). Catalysed by Delta24-sterol reductase: DHCR24.
- Zymosterol <=> 5alpha-Cholesta-7,24-dien-3beta-ol (R04804, EC 5.3.3.5). Catalysed by cholestenol Delta-isomerase: EBP.
- 7-Dehydrodesmosterol <=> 7-Dehydrocholesterol. 7-Dehydrodesmosterol + NADPH + H+ <=> 7-Dehydrocholesterol + NADP+ (R07507, EC 1.3.1.72). Catalysed by Delta24-sterol reductase: DHCR24.
- Lathosterol <=> 5alpha-Cholesta-7,24-dien-3beta-ol. Lathosterol + NADP+ <=> 5alpha-Cholesta-7,24-dien-3beta-ol + NADPH + H+ (R05703, EC 1.3.1.72). Catalysed by Delta24-sterol reductase: DHCR24.
- Cholesterol <=> Desmosterol. Cholesterol + NADP+ <=> Desmosterol + H+ + NADPH (R01457, EC 1.3.1.72). Catalysed by Delta24-sterol reductase: DHCR24.
- Cholesterol <=> Cholesterol ester. Acyl-CoA + Cholesterol <=> CoA + Cholesterol ester (R01461, EC 2.3.1.26). Catalysed by sterol O-acyltransferase: SOAT2 (122473464), SOAT1 (122476340).
- Cholesterol ester => Cholesterol. Cholesterol ester + H2O <=> Cholesterol + Fatty acid (R01462, EC 3.1.1.13). Catalysed by lysosomal acid lipase/cholesteryl ester hydrolase: LIPA (122492670); bile salt-stimulated lipase: CEL (122474950).
- Calcidiol => Secalciferol. Calcidiol + 2 Reduced adrenal ferredoxin + 2 H+ + Oxygen <=> Secalciferol + 2 Oxidized adrenal ferredoxin + H2O (R09516, EC 1.14.15.16). Catalysed by vitamin D3 24-hydroxylase: 122467253.
- Calcitriol => Calcitetrol. Calcitriol + 2 Reduced adrenal ferredoxin + 2 H+ + Oxygen <=> Calcitetrol + 2 Oxidized adrenal ferredoxin + H2O (R09515, EC 1.14.15.16). Catalysed by vitamin D3 24-hydroxylase: 122467253.

This pathway is Steroid biosynthesis - Prionailurus bengalensis (leopard cat).
KEGG pathway pbg00100
Class: Metabolism > Lipid metabolism

[Modules complete in this genome]
- Cholecalciferol biosynthesis (M00103)
- Cholesterol biosynthesis, FPP => cholesterol (M00101)
